Organism: Pacificibacter maritimus. Proteins placed by automatic annotation (unreviewed entries).

Sub-pathway: L-homocysteine from S-adenosyl-L-homocysteine
Step 1 of 1: adenosylhomocysteinase (EC 3.13.2.1). Genes: ahcY (EDD53_2504, A0A3N4UVK1)
  S-adenosyl-L-homocysteine + H2O = L-homocysteine + adenosine [RHEA:21708]

Pathway: L-homocysteine biosynthesis (amino-acid biosynthesis) in Pacificibacter maritimus.
